Paraburkholderia sp. SUR17
==========================

Carbohydrate-active enzymes of this genome, by CAZy family (locus or protein name [GenBank protein]).
Taxonomy ID: 3034358
Lineage: cellular organisms; Bacteria; Pseudomonadati; Pseudomonadota; Betaproteobacteria; Burkholderiales; Burkholderiaceae; Paraburkholderia; unclassified Paraburkholderia
Glycoside Hydrolases (GH) in 46 proteins; GlycosylTransferases (GT) in 87 proteins; Carbohydrate Esterases (CE) in 5 proteins; Carbohydrate-Binding Modules (CBM) in 9 proteins

GH2 (1): P2869_09460 [WEY40502.1]
GH3 (2): P2869_29520 [WEY41598.1]; P2869_12455 (NagZ) [WEY37875.1]
GH13 (2): P2869_18340 (TreS) [WEY42028.1]; P2869_18315 (TreY) [WEY42023.1]
GH15 (1): P2869_04420 [WEY39624.1]
GH19 (2): P2869_23540 [WEY42969.1]; P2869_16535 (fragment) [WEY38615.1]
GH23 (3): P2869_25905 (fragment) [WEY40927.1]; P2869_16360 [WEY38580.1]; P2869_13555 [WEY38069.1]
GH23+CBM50+CBM50 (1): P2869_12275 [WEY37845.1]
GH27+CBM51 (1): P2869_30280 [WEY41740.1]
GH31 (1): P2869_22650 [WEY42805.1]
GH33 (1): P2869_09550 [WEY37355.1]
GH35 (1): P2869_23160 [WEY42895.1]
GH36 (1): P2869_23155 [WEY42894.1]
GH37 (2): P2869_25105 (TreA) [WEY40783.1]; P2869_23760 (TreF) [WEY43006.1]
GH39 (1): P2869_29900 [WEY41668.1]
GH42 (2): P2869_27440 [WEY41215.1]; P2869_02930 [WEY39346.1]
GH53 (1): P2869_27450 [WEY41217.1]
GH73 (1): P2869_16595 (FlgJ) [WEY38624.1]
GH77 (1): P2869_18320 (MalQ) [WEY42024.1]
GH93 (1): P2869_05680 [WEY39851.1]
GH102 (1): P2869_15275 [WEY38381.1]
GH103 (1): P2869_12920 (MltB) [WEY40551.1]
GH133 (1): P2869_21015 [WEY42527.1]
GH135 (1): P2869_09265 [WEY40498.1]
GH148 (1): P2869_02565 [WEY39284.1]
GH166+CE21 (1): P2869_10450 [WEY37516.1]
GH171 (1): P2869_24810 [WEY40727.1]
GH176 (1): P2869_25180 [WEY40798.1]
GHnc (7): P2869_22730 [WEY42820.1]; P2869_07810 [WEY40245.1]; P2869_18065 [WEY43226.1]; P2869_21020 [WEY42528.1]; P2869_17280 [WEY38749.1]; P2869_03105 [WEY39377.1]; P2869_08470 (MltG) [WEY40367.1]
GHnc+GH13 (1): P2869_18345 [WEY42029.1]
GT2 (26): P2869_26840 [WEY43168.1]; P2869_08115 [WEY40302.1]; P2869_29920 [WEY41671.1]; P2869_04530 [WEY39645.1]; P2869_23730 [WEY43001.1]; P2869_04510 [WEY39641.1]; P2869_21585 [WEY42628.1]; P2869_29935 [WEY41674.1]; P2869_08360 [WEY40347.1]; P2869_31065 [WEY41884.1]; P2869_31025 [WEY43217.1]; P2869_04500 [WEY39640.1]; P2869_04515 [WEY39642.1]; P2869_30705 [WEY41817.1]; P2869_27085 [WEY41148.1]; P2869_05760 [WEY39866.1]; P2869_07175 [WEY40131.1]; P2869_09040 [WEY37266.1]; P2869_03385 [WEY39431.1]; P2869_03620 [WEY39475.1]; P2869_09390 [WEY37328.1]; P2869_09405 [WEY37331.1]; P2869_02495 [WEY39270.1]; P2869_16865 [WEY38676.1]; P2869_03640 [WEY39479.1]; P2869_09475 [WEY37341.1]
GT4 (28): P2869_09425 [WEY40500.1]; P2869_08340 [WEY40344.1]; P2869_04690 [WEY40439.1]; P2869_08420 [WEY40358.1]; P2869_04520 [WEY39643.1]; P2869_29890 [WEY41666.1]; P2869_08345 [WEY40345.1]; P2869_20595 [WEY42451.1]; P2869_31045 [WEY41880.1]; P2869_31015 [WEY41876.1]; P2869_09400 [WEY37330.1]; P2869_03370 [WEY39428.1]; P2869_09495 [WEY37345.1]; P2869_09500 [WEY37346.1]; P2869_03375 [WEY39429.1]; P2869_10575 [WEY37537.1]; P2869_09420 [WEY37334.1]; P2869_02515 [WEY39274.1]; P2869_02500 (fragment) [WEY39271.1]; P2869_03345 [WEY39423.1]; P2869_12370 [WEY37862.1]; P2869_03635 [WEY39478.1]; P2869_02505 [WEY39272.1]; P2869_09410 [WEY37332.1]; P2869_10425 (PelF) [WEY37512.1]; P2869_03330 [WEY39420.1]; P2869_03355 [WEY39425.1]; P2869_16760 [WEY38656.1]
GT4+GT4 (2): P2869_08310 [WEY40340.1]; P2869_03360 [WEY39426.1]
GT5 (1): P2869_10295 (GlgA) [WEY37489.1]
GT9 (5): P2869_31020 [WEY43216.1]; P2869_03655 (WaaC) [WEY40428.1]; P2869_27410 [WEY41209.1]; P2869_02140 (WaaF) [WEY39202.1]; P2869_13260 (WaaC) [WEY38018.1]
GT19 (1): P2869_07580 (LpxB) [WEY40202.1]
GT20 (3): P2869_08430 (OtsA) [WEY40359.1]; P2869_12380 (OtsA) [WEY37864.1]; P2869_04205 (OtsA) [WEY39584.1]
GT21 (2): P2869_18115 (HpnI) [WEY41983.1]; P2869_10275 (HpnI) [WEY37485.1]
GT28 (1): P2869_15145 (MurG) [WEY38362.1]
GT30 (1): P2869_03665 (WaaA) [WEY39483.1]
GT35 (1): P2869_26530 [WEY41042.1]
GT41 (4): P2869_16840 [WEY38671.1]; P2869_16830 [WEY38669.1]; P2869_16835 [WEY38670.1]; P2869_04345 (fragment) [WEY39609.1]
GT51 (5): P2869_07930 [WEY40268.1]; P2869_23785 (PbpC) [WEY43132.1]; P2869_14880 (MtgA) [WEY38312.1]; P2869_02895 [WEY39341.1]; P2869_15760 [WEY38473.1]
GT83 (1): P2869_09025 [WEY37263.1]
GT104 (1): P2869_12440 (EarP) [WEY37872.1]
GT107 (1): P2869_20590 [WEY42450.1]
GT119 (2): P2869_00205 (RodA) [WEY40611.1]; P2869_15150 (FtsW) [WEY38363.1]
GTnc (2): P2869_08355 [WEY40346.1]; P2869_03335 [WEY39421.1]
CE4 (2): P2869_07140 [WEY40125.1]; P2869_07730 (PuuE) [WEY40231.1]
CE9 (1): P2869_01285 (NagA) [WEY39045.1]
CE11 (1): P2869_15110 (LpxC) [WEY38355.1]
CBM48+GH13 (3): P2869_18330 (GlgX) [WEY42026.1]; P2869_18335 (GlgB) [WEY42027.1]; P2869_18325 (TreZ) [WEY42025.1]
CBM50 (4): P2869_26555 [WEY41046.1]; P2869_08875 [WEY40491.1]; P2869_23425 [WEY42947.1]; P2869_05040 [WEY39734.1]